Organism: Populus trichocarpa. Proteins placed by automatic annotation (unreviewed entries).

Sub-pathway: D-ribose 5-phosphate from beta-D-ribopyranose
Step 2 of 2: ribokinase (EC 2.7.1.15). Genes: POPTR_011G114100 (B9HZQ1)
  D-ribose + ATP = D-ribose 5-phosphate + ADP + H(+) [RHEA:13697]

Pathway: D-ribose degradation (carbohydrate metabolism) in Populus trichocarpa.
